Murein Biosynthesis in Nostoc piscinale CENA21
Subsystem of EMBL GEMs Nostoc piscinale CENA21, a genome-scale metabolic model of Nostoc piscinale CENA21. It holds 11 reactions and 3 genes.
The model file names no subsystems; reactions are grouped by the subsystem or pathway that their identifiers have in BiGG, VMH, KEGG or MetaCyc, so a group may be only a fragment of its pathway.

- H2O + Two linked disacharide pentapeptide and tripeptide murein units (uncrosslinked, middle of chain) → D-Alanine + Two linked disacharide tetrapeptide and tripeptide murein units (uncrosslinked, middle of chain) in the periplasm. Murein D,D-carboxypeptidase (murein5p3p) (periplasm) (EC 3.4.16.4), encoded by WP_062292128.1.
- 2 Undecaprenyl-diphospho-N-acetylmuramoyl-(N-acetylglucosamine)-L-ala-D-glu-meso-2,6-diaminopimeloyl-D-ala-D-ala [cytosol] → 2 H+ [cytosol] + 2 Undecaprenyl diphosphate [cytosol] + Two linked disacharide pentapeptide murein units (uncrosslinked, middle of chain) [periplasm]. Murein polymerizing transglycosylase, encoded by WP_062292645.1.
- Two linked disacharide pentapeptide murein units (uncrosslinked, middle of chain) → D-Alanine + Two disacharide linked murein units, pentapeptide crosslinked tetrapeptide (A2pm->D-ala) (middle of chain) in the periplasm. Murein crosslinking transpeptidase 1A:(A2pm->D-ala) (periplasm), encoded by WP_062292086.1.
- H2O + Two disacharide linked murein units, pentapeptide crosslinked tetrapeptide (A2pm->D-ala) (middle of chain) → D-Alanine + Two disacharide linked murein units, tetrapeptide corsslinked tetrapeptide (A2pm->D-ala) (middle of chain) in the periplasm. Murein D,D-carboxypeptidase (murein5px4p) (periplasm) (EC 3.4.16.4), encoded by WP_062292128.1.
- Two linked disacharide pentapeptide murein units (uncrosslinked, middle of chain) → D-Alanyl-D-alanine + Two disacharide linked murein units, pentapeptide corsslinked tripeptide (A2pm->A2pm) (middle of chain) in the periplasm. Murein crosslinking transpeptidase 1B:(A2pm->A2pm) (periplasm), encoded by WP_062292086.1.
- H2O + Two disacharide linked murein units, pentapeptide corsslinked tripeptide (A2pm->A2pm) (middle of chain) → D-Alanyl-D-alanine + Two disacharide linked murein units, tripeptide crosslinked tripeptide (A2pm->A2pm) (middle of chain) in the periplasm. Murein L,D-carboxypeptidase (murein5px3p) (periplasm) (EC 3.4.17.13), no gene assigned.
- H2O + Two linked disacharide pentapeptide murein units (uncrosslinked, middle of chain) → D-Alanine + Two linked disacharide pentapeptide and tetrapeptide murein units (uncrosslinked, middle of chain) in the periplasm. Murein D,D-carboxypeptidase (murein5p5p) (periplasm) (EC 3.4.16.4), encoded by WP_062292128.1.
- H2O + Two linked disacharide pentapeptide and tetrapeptide murein units (uncrosslinked, middle of chain) → D-Alanine + Two linked disacharide tetrapeptide murein units (uncrosslinked, middle of chain) in the periplasm. Murein D,D-carboxypeptidase (murein5p4p) (periplasm) (EC 3.4.16.4), encoded by WP_062292128.1.
- Undecaprenyl-diphospho-N-acetylmuramoyl-(N-acetylglucosamine)-L-ala-D-glu-meso-2,6-diaminopimeloyl-D-ala-D-ala [cytosol] + Two linked disacharide pentapeptide murein units (uncrosslinked, middle of chain) [periplasm] → H+ [cytosol] + Undecaprenyl diphosphate [cytosol] + Three linked disacharide pentapeptide murein units (uncrosslinked, middle of chain) [periplasm]. Murein polymerizing transglycosylase 2 (three linked units), no gene assigned.
- Three linked disacharide pentapeptide murein units (uncrosslinked, middle of chain) → 2 D-Alanine + Three disacharide linked murein units (pentapeptide crosslinked tetrapeptide (A2pm->D-ala) tetrapeptide corsslinked tetrapeptide (A2pm->D-ala)) (middle of chain) in the periplasm. Murein crosslinking transpeptidase 1A:(A2pm->D-ala) (periplasm), encoded by WP_062292086.1.
- H2O + Three disacharide linked murein units (pentapeptide crosslinked tetrapeptide (A2pm->D-ala) tetrapeptide corsslinked tetrapeptide (A2pm->D-ala)) (middle of chain) → D-Alanine + Three disacharide linked murein units (tetrapeptide crosslinked tetrapeptide (A2pm->D-ala) & tetrapeptide corsslinked tetrapeptide (A2pm->D-ala)) (middle of chain) in the periplasm. Murein D,D-carboxypeptidase (murein5px4px4p) (periplasm) (EC 3.4.16.4), encoded by WP_062292128.1.

Genes: WP_062292086.1, WP_062292128.1, WP_062292645.1